A KEGG organism pathway
Organism: Pseudomonas rhizosphaerae (Prokaryotes > Bacteria > other Gammaproteobacteria > Pseudomonas)
Projected from a reference pathway through KEGG orthologs, so not all of it need apply to this organism.

## Reaction sequence 1
Step 1: D-Glyceraldehyde 3-phosphate + Pyruvate <=> 1-Deoxy-D-xylulose 5-phosphate. Pyruvate + D-Glyceraldehyde 3-phosphate <=> 1-Deoxy-D-xylulose 5-phosphate + CO2 (R05636, EC 2.2.1.7). Catalysed by 1-deoxy-D-xylulose-5-phosphate synthase: LT40_18930.
Step 2: 1-Deoxy-D-xylulose 5-phosphate => 2-C-Methyl-D-erythritol 4-phosphate. 2-C-Methyl-D-erythritol 4-phosphate + NADP+ <=> 1-Deoxy-D-xylulose 5-phosphate + NADPH + H+ (R05688, EC 1.1.1.267). Catalysed by 1-deoxy-D-xylulose-5-phosphate reductoisomerase: LT40_00440.
Step 3: 2-C-Methyl-D-erythritol 4-phosphate => 4-(Cytidine 5'-diphospho)-2-C-methyl-D-erythritol. 2-C-Methyl-D-erythritol 4-phosphate + CTP <=> 4-(Cytidine 5'-diphospho)-2-C-methyl-D-erythritol + Diphosphate (R05633, EC 2.7.7.60). Catalysed by 2-C-methyl-D-erythritol 4-phosphate cytidylyltransferase: ispD (LT40_00520).
Step 4: 4-(Cytidine 5'-diphospho)-2-C-methyl-D-erythritol => 2-Phospho-4-(cytidine 5'-diphospho)-2-C-methyl-D-erythritol. 4-(Cytidine 5'-diphospho)-2-C-methyl-D-erythritol + ATP <=> 2-Phospho-4-(cytidine 5'-diphospho)-2-C-methyl-D-erythritol + ADP (R05634, EC 2.7.1.148). Catalysed by 4-diphosphocytidyl-2-C-methyl-D-erythritol kinase: LT40_20140.
Step 5: 2-Phospho-4-(cytidine 5'-diphospho)-2-C-methyl-D-erythritol => 2-C-Methyl-D-erythritol 2,4-cyclodiphosphate. 2-Phospho-4-(cytidine 5'-diphospho)-2-C-methyl-D-erythritol <=> 2-C-Methyl-D-erythritol 2,4-cyclodiphosphate + CMP (R05637, EC 4.6.1.12). Catalysed by 2-C-methyl-D-erythritol 2,4-cyclodiphosphate synthase: ispF (LT40_00540).
Step 6: 2-C-Methyl-D-erythritol 2,4-cyclodiphosphate => 1-Hydroxy-2-methyl-2-butenyl 4-diphosphate. 2-C-Methyl-D-erythritol 2,4-cyclodiphosphate + 2 Reduced ferredoxin <=> 1-Hydroxy-2-methyl-2-butenyl 4-diphosphate + H2O + 2 Oxidized ferredoxin (R08689, EC 1.17.7.1). Catalysed by (E)-4-hydroxy-3-methylbut-2-enyl-diphosphate synthase: LT40_03585. Alternatively: 1-Hydroxy-2-methyl-2-butenyl 4-diphosphate + H2O + Oxidized flavodoxin <=> 2-C-Methyl-D-erythritol 2,4-cyclodiphosphate + Reduced flavodoxin (R10859, EC 1.17.7.3). Catalysed by (E)-4-hydroxy-3-methylbut-2-enyl-diphosphate synthase: LT40_03585.
Step 7: 1-Hydroxy-2-methyl-2-butenyl 4-diphosphate => Isopentenyl diphosphate. 1-Hydroxy-2-methyl-2-butenyl 4-diphosphate + 2 Reduced ferredoxin + 2 H+ <=> Isopentenyl diphosphate + 2 Oxidized ferredoxin + H2O (R05884, EC 1.17.7.4). Catalysed by 4-hydroxy-3-methylbut-2-en-1-yl diphosphate reductase: ispH (LT40_19785).
Step 8: Isopentenyl diphosphate <=> Dimethylallyl diphosphate (R01123, EC 5.3.3.2). Catalysed by isopentenyl-diphosphate Delta-isomerase: LT40_12635.

## Reaction sequence 2
Step 1: Dimethylallyl diphosphate + Isopentenyl diphosphate => Geranyl diphosphate. Dimethylallyl diphosphate + Isopentenyl diphosphate <=> Diphosphate + Geranyl diphosphate (R01658, EC 2.5.1.1). Catalysed by geranylgeranyl diphosphate synthase, type II: LT40_12630, LT40_18935.
Step 2: Geranyl diphosphate + Isopentenyl diphosphate => trans,trans-Farnesyl diphosphate. Geranyl diphosphate + Isopentenyl diphosphate <=> Diphosphate + trans,trans-Farnesyl diphosphate (R02003, EC 2.5.1.10). Catalysed by geranylgeranyl diphosphate synthase, type II: LT40_12630, LT40_18935.
Step 3: trans,trans-Farnesyl diphosphate + Isopentenyl diphosphate => Geranylgeranyl diphosphate. trans,trans-Farnesyl diphosphate + Isopentenyl diphosphate <=> Diphosphate + Geranylgeranyl diphosphate (R02061, EC 2.5.1.29). Catalysed by geranylgeranyl diphosphate synthase, type II: LT40_12630, LT40_18935.

## Further reactions
Acetyl-CoA <=> Acetoacetyl-CoA. 2 Acetyl-CoA <=> CoA + Acetoacetyl-CoA (R00238, EC 2.3.1.9). Catalysed by acetyl-CoA C-acetyltransferase: LT40_08645, LT40_10600, LT40_11465, LT40_13605.
trans-Anhydromevalonate 5-phosphate => Isopentenyl phosphate. trans-Anhydromevalonate 5-phosphate <=> Isopentenyl phosphate + CO2 (R12895, EC 4.1.1.126). Catalysed by flavin prenyltransferase: LT40_19060.
1-Hydroxy-2-methyl-2-butenyl 4-diphosphate => Dimethylallyl diphosphate. Dimethylallyl diphosphate + 2 Oxidized ferredoxin + H2O <=> 1-Hydroxy-2-methyl-2-butenyl 4-diphosphate + 2 Reduced ferredoxin + 2 H+ (R08210, EC 1.17.7.4). Catalysed by 4-hydroxy-3-methylbut-2-en-1-yl diphosphate reductase: ispH.
trans,trans-Farnesyl diphosphate => di-trans,poly-cis-Undecaprenyl diphosphate. trans,trans-Farnesyl diphosphate + 8 Isopentenyl diphosphate <=> di-trans,poly-cis-Undecaprenyl diphosphate + 8 Diphosphate (R06447, EC 2.5.1.31). Catalysed by undecaprenyl diphosphate synthase: LT40_00430.
trans,trans-Farnesyl diphosphate => all-trans-Octaprenyl diphosphate. trans,trans-Farnesyl diphosphate + 5 Isopentenyl diphosphate <=> all-trans-Octaprenyl diphosphate + 5 Diphosphate (R09248, EC 2.5.1.90). Catalysed by octaprenyl-diphosphate synthase: LT40_19725.

This pathway is Terpenoid backbone biosynthesis - Pseudomonas rhizosphaerae.
KEGG pathway prh00900
Class: Metabolism > Metabolism of terpenoids and polyketides

## Modules complete in this genome
C10-C20 isoprenoid biosynthesis, bacteria (M00364)
C5 isoprenoid biosynthesis, non-mevalonate pathway (M00096)
